D-alanine degradation in Atlantibacter hermannii NBRC 105704

Class: Amino-acid degradation. Proteins placed by automatic annotation (unreviewed entries).

Sub-pathway: NH(3) and pyruvate from D-alanine
Step 1 of 1. Genes: dadA (EH105704_28_00040, H5V7V8)
  a D-alpha-amino acid + A + H2O = a 2-oxocarboxylate + AH2 + NH4(+) [RHEA:18125]
